A KEGG organism pathway
Organism: Syntrophotalea acetylenivorans (Prokaryotes > Bacteria > Thermodesulfobacteriota > Syntrophotalea)
Genes are placed on KEGG's reference pathway by orthology. The organism may not use every step.

[Reactions]
- L-Glutamate => L-Glutamyl 5-phosphate. ATP + L-Glutamate <=> ADP + L-Glutamyl 5-phosphate (R00239, EC 2.7.2.11). Catalysed by glutamate 5-kinase: A7E78_08050.
- L-Glutamyl 5-phosphate => L-Glutamate 5-semialdehyde. L-Glutamate 5-semialdehyde + Orthophosphate + NADP+ <=> L-Glutamyl 5-phosphate + NADPH + H+ (R03313, EC 1.2.1.41). Catalysed by glutamate-5-semialdehyde dehydrogenase: A7E78_08045.

The pathway described above: Carbapenem biosynthesis - Syntrophotalea acetylenivorans
KEGG pathway pef00332
Class: Metabolism > Biosynthesis of other secondary metabolites
